Purine nucleoside salvage in Boudabousia marimammalium

Class: Purine metabolism. Proteins placed by automatic annotation (unreviewed entries).

Member: purine-nucleoside phosphorylase (EC 2.4.2.1). Genes: BM477_02780 (A0A1Q5PRW3)
  a purine 2'-deoxy-D-ribonucleoside + phosphate = a purine nucleobase + 2-deoxy-alpha-D-ribose 1-phosphate [RHEA:36431]
